Glycine biosynthesis I

Organism: Humulus lupulus var. lupulus
Source: Plant Reactome R-HLP-1119311; GO: glycine biosynthetic process (GO:0006545)

Inferred computationally, by protein orthology, from the curated rice pathway; names of forms and residue numbers follow that pathway's proteins.

Part of: Amino acid biosynthesis

Steps:

Reaction 1: Glycine hydroxymethyltransferase
Reaction: L-Ser + THF -> 5,10-methylene-THF + Gly + H2O
Takes place in: cytosol
Catalyst: Homologues of SHMT [mitochondrial matrix], glycine hydroxymethyltransferase activity (EC 2.1.2.1)
Where:
  L-Ser = L-serine zwitterion
  THF = (6S)-5,6,7,8-tetrahydrofolate(2-)
  5,10-methylene-THF = (6R)-5,10-methylenetetrahydrofolic acid
  Gly = glycine zwitterion
  Homologues of SHMT = any of HUMLU_pri_000291F.g11.t1, HUMLU_pri_002238F.g8.t1
Follows, from another pathway: dihydrofolate reductase (in Tetrahydrofolate biosynthesis I)
Leads on, in another pathway, to: folylpolyglutamate synthetase (in Folate polyglutamylation I); Formate--tetrahydrofolate ligase (in Folate polyglutamylation I); a 5,10-methylene-tetrahydrofolate+L-glutamate+ATP->a 5,10-methylene-tetrahydrofolate+phosphate+ADP (in Folate polyglutamylation I)

Members (2): HUMLU_pri_000291F.g11.t1, HUMLU_pri_002238F.g8.t1